Organism: Brachypodium distachyon
Source: MapMan bin assignment (PLAZA 5.0)

Genes assigned to this bin (4):
- LOC100836102 (DELLA protein GAI)
- LOC100837983 (DELLA protein SLR1)
- LOC100840954 (DELLA protein GAI)
- LOC100844941 (DELLA protein SLN1)

MapMan bin: Phytohormone action > gibberellin > perception and signal transduction > signal transducer (DELLA)
Identifier: 11.6.2.2
Parent bin: Phytohormone action > gibberellin > perception and signal transduction
